Thyroid hormone biosynthesis in Chloropsis hardwickii

Class: Hormone biosynthesis. Proteins placed by automatic annotation (unreviewed entries).

Member: iodide peroxidase (EC 1.11.1.8). Genes: Tpo (CHLHAR_R10933, A0A850UDM1)
  [thyroglobulin]-3-iodo-L-tyrosine + [thyroglobulin]-3,5-diiodo-L-tyrosine + H2O2 = [thyroglobulin]-3,3',5-triiodo-L-thyronine + [thyroglobulin]-dehydroalanine + 2 H2O [RHEA:48968]
  2 iodide + H2O2 + 2 H(+) = diiodine + 2 H2O [RHEA:23336]
  [thyroglobulin]-L-tyrosine + iodide + H2O2 + H(+) = [thyroglobulin]-3-iodo-L-tyrosine + 2 H2O [RHEA:48956]
  [thyroglobulin]-3-iodo-L-tyrosine + iodide + H2O2 + H(+) = [thyroglobulin]-3,5-diiodo-L-tyrosine + 2 H2O [RHEA:48960]
  2 [thyroglobulin]-3,5-diiodo-L-tyrosine + H2O2 = [thyroglobulin]-L-thyroxine + [thyroglobulin]-dehydroalanine + 2 H2O [RHEA:48964]
